Coenzyme metabolism > tetrapyrrol biosynthesis > protoporphyrin IX formation > coproporphyrinogen III oxidase activities > oxygen-dependent coproporphyrinogen III oxidase (HemF)
Spirodela polyrhiza, MapMan bin assignment (PLAZA 5.0)

Identifier: 7.12.4.2.1
Parent bin: Coenzyme metabolism > tetrapyrrol biosynthesis > protoporphyrin IX formation > coproporphyrinogen III oxidase activities

Genes assigned to this bin (1):
- Spipo5G0045800
